Pentose phosphate pathway in Chloroceryle aenea

Class: Carbohydrate degradation. Proteins placed by automatic annotation (unreviewed entries).

Sub-pathway: D-glyceraldehyde 3-phosphate and beta-D-fructose 6-phosphate from D-ribose 5-phosphate and D-xylulose 5-phosphate (non-oxidative stage)
Step 2 of 3: transaldolase (EC 2.2.1.2). Genes: Taldo1 (CHLAEN_R01237, A0A7K9U6X0)
  D-sedoheptulose 7-phosphate + D-glyceraldehyde 3-phosphate = D-erythrose 4-phosphate + beta-D-fructose 6-phosphate [RHEA:17053]

Sub-pathway: D-ribulose 5-phosphate from D-glucose 6-phosphate (oxidative stage)
Step 2 of 3: 6-phosphogluconolactonase (EC 3.1.1.31); glucose-6-phosphate dehydrogenase (NADP(+)) (EC 1.1.1.49); glucose-6-phosphate dehydrogenase [NAD(P)(+)] (EC 1.1.1.363); glucose 1-dehydrogenase [NAD(P)(+)] (EC 1.1.1.47). Genes: H6pd (CHLAEN_R05561, A0A7K9TTN3)
  6-phospho-D-glucono-1,5-lactone + H2O = 6-phospho-D-gluconate + H(+) [RHEA:12556]
  D-glucose 6-phosphate + NADP(+) = 6-phospho-D-glucono-1,5-lactone + NADPH + H(+) [RHEA:15841]
  D-glucose 6-phosphate + NAD(+) = 6-phospho-D-glucono-1,5-lactone + NADH + H(+) [RHEA:38215]
  2-deoxy-D-glucose 6-phosphate + NADP(+) = 2-deoxy-6-phospho-D-glucono-1,5-lactone + NADPH + H(+) [RHEA:62068]
  D-galactose 6-phosphate + NADP(+) = 6-phospho-D-galactono-1,5-lactone + NADPH + H(+) [RHEA:62072]
  2-deoxy-D-glucose 6-phosphate + NAD(+) = 2-deoxy-6-phospho-D-glucono-1,5-lactone + NADH + H(+) [RHEA:62064]
  D-galactose 6-phosphate + NAD(+) = 6-phospho-D-galactono-1,5-lactone + NADH + H(+) [RHEA:62076]
  D-glucose 6-sulfate + NADP(+) = 6-sulfo-D-glucono-1,5-lactone + NADPH + H(+) [RHEA:62080]
  D-glucose + NADP(+) = D-glucono-1,5-lactone + NADPH + H(+) [RHEA:14405]
  D-glucose + NAD(+) = D-glucono-1,5-lactone + NADH + H(+) [RHEA:14293]
  D-glucosamine 6-phosphate + NADP(+) = 2-amino-2-deoxy-6-phospho-D-glucono-1,5-lactone + NADPH + 2 H(+) [RHEA:62088]
Step 3 of 3: phosphogluconate dehydrogenase (NADP(+)-dependent, decarboxylating) (EC 1.1.1.44). Genes: Pgd (CHLAEN_R00785, A0A7K9U321)
  6-phospho-D-gluconate + NADP(+) = D-ribulose 5-phosphate + CO2 + NADPH [RHEA:10116]
